Pentose phosphate pathway in Paenilisteria rocourtiae

Class: Carbohydrate degradation. Proteins placed by automatic annotation (unreviewed entries).

Sub-pathway: D-ribose 5-phosphate from D-ribulose 5-phosphate (non-oxidative stage)
Step 1 of 1: ribose-5-phosphate isomerase (EC 5.3.1.6). Genes: rpiA (DFP96_102284, A0A4R6ZRB7)
  aldehydo-D-ribose 5-phosphate = D-ribulose 5-phosphate [RHEA:14657]

Sub-pathway: D-glyceraldehyde 3-phosphate and beta-D-fructose 6-phosphate from D-ribose 5-phosphate and D-xylulose 5-phosphate (non-oxidative stage)
Step 2 of 3: transaldolase (EC 2.2.1.2). Genes: tal (DFP96_10544, A0A4R6ZL49)
  D-sedoheptulose 7-phosphate + D-glyceraldehyde 3-phosphate = D-erythrose 4-phosphate + beta-D-fructose 6-phosphate [RHEA:17053]

Sub-pathway: D-ribulose 5-phosphate from D-glucose 6-phosphate (oxidative stage)
Step 1 of 3: glucose-6-phosphate dehydrogenase (NADP(+)) (EC 1.1.1.49); glucose-6-phosphate dehydrogenase [NAD(P)(+)] (EC 1.1.1.363). Genes: zwf (DFP96_101298, A0A4R6ZSY8)
  D-glucose 6-phosphate + NADP(+) = 6-phospho-D-glucono-1,5-lactone + NADPH + H(+) [RHEA:15841]
Step 3 of 3: phosphogluconate dehydrogenase (NADP(+)-dependent, decarboxylating) (EC 1.1.1.44). Genes: DFP96_103197 (A0A4R6ZNU4)
  6-phospho-D-gluconate + NADP(+) = D-ribulose 5-phosphate + CO2 + NADPH [RHEA:10116]
